MapMan bin: Lipid metabolism > lipid trafficking > endoplasmic reticulum-plastid lipid transfer
Species: Solanum lycopersicum
Database: MapMan bin assignment (MapMan store resource 539)
Identifier: 5.7.3
Parent bin: Lipid metabolism > lipid trafficking
Child terms with annotated genes: Lipid metabolism > lipid trafficking > endoplasmic reticulum-plastid lipid transfer > phospholipid transverse translocation (19); Lipid metabolism > lipid trafficking > endoplasmic reticulum-plastid lipid transfer > TGD lipid importer complex (3); Lipid metabolism > lipid trafficking > endoplasmic reticulum-plastid lipid transfer > long-chain acyl-CoA synthetase (LACS9) (3)

Lipid metabolism > lipid trafficking > endoplasmic reticulum-plastid lipid transfer > phospholipid transverse translocation (19):
- Solyc11g017170
- LOC101252122 (phospholipid-transporting ATPase 1)
- LOC101262795 (probable phospholipid-transporting ATPase 4)
- LOC101248674 (phospholipid-transporting ATPase 3-like)
- Solyc02g069420
- Solyc01g011100
- LOC101256591 (ALA-interacting subunit 1)
- Solyc02g086800
- Solyc02g069430
- Solyc08g023460
- LOC101253757 (probable phospholipid-transporting ATPase 4)
- LOC101260883 (phospholipid-transporting ATPase 1-like)
- LOC101262267 (ALA-interacting subunit 5)
- Solyc05g010120
- Solyc03g006452
- Solyc03g006460
- Solyc01g011090
- LOC101259344 (phospholipid-transporting ATPase 6)
- Solyc12g062510

Lipid metabolism > lipid trafficking > endoplasmic reticulum-plastid lipid transfer > TGD lipid importer complex (3):
LOC101248936 ABCI5 LOC101267651

Lipid metabolism > lipid trafficking > endoplasmic reticulum-plastid lipid transfer > long-chain acyl-CoA synthetase (LACS9) (3):
LOC101244443, Solyc12g009040, LOC101264646
